Organism: Proteiniborus MB09-C3, genome GCF_030263895.1 (Clostridia); 10 of 16 orthologous groups of one pathway present.

- RsmA, 16S rRNA A1518 and A1519 N6-dimethyltransferase RsmA/KsgA/DIM1 (COG0030; EC 2.1.1.182): QO263_RS00855 (WP_285625316.1, 293 aa), QO263_RS15905 (WP_285623487.1, 251 aa)
- RsmB, 16S rRNA C967 or C1407 C5-methylase, RsmB/RsmF family (COG0144; EC 2.1.1.176): QO263_RS09200 (WP_285629111.1, 454 aa), QO263_RS11625 (WP_285621506.1, 446 aa)
- RsmD, 16S rRNA G966 N2-methylase RsmD (COG0742; EC 2.1.1.171): QO263_RS11690 (WP_285621544.1, 195 aa)
- RsmE, 16S rRNA U1498 N3-methylase RsmE (COG1385; EC 2.1.1.193): QO263_RS11015 (WP_285621206.1, 248 aa), QO263_RS16745 (WP_285623919.1, 235 aa)
- RsmG, 16S rRNA G527 N7-methylase RsmG (COG0357; EC 2.1.1.170): QO263_RS02410 (WP_285626038.1, 238 aa)
- RmsH, 16S rRNA C1402 N4-methylase RsmH (COG0275; EC 2.1.1.199): QO263_RS12455 (WP_285621967.1, 190 aa), QO263_RS13965 (WP_285622679.1, 310 aa)
- RsmI, 16S rRNA C1402 (ribose-2'-O) methylase RsmI (COG0313; EC 2.1.1.198): QO263_RS00900 (WP_285625334.1, 281 aa)
- RimM, 16S rRNA maturation factor RimM (COG0806): QO263_RS11810 (WP_285621612.1, 171 aa)
- RsuA, 16S rRNA U516 or 23S rRNA U2605 pseudouridylate synthase RsuA (COG1187; EC 5.4.99.19): QO263_RS09205 (WP_285629112.1, 244 aa), QO263_RS10735 (WP_285621084.1, 228 aa), QO263_RS12465 (WP_285621972.1, 235 aa)
- YbeY, 16S rRNA maturation RNase YbeY (COG0319): QO263_RS11060 (WP_285621224.1, 151 aa)
Not found in this genome: RsmC (COG2813), IMP4 (COG2136), Nop10 (COG2260), Tsr3 (COG2042), GAR1 (COG3277), RlmE (COG0293)

Pathway or system: 16S rRNA modification.
